Nicotinate and nicotinamide metabolism - Actinomyces timonensis
KEGG pathway atin00760
Organism: Actinomyces timonensis (Prokaryotes > Bacteria > Actinomycetota > Actinomyces)
Projected from a reference pathway through KEGG orthologs, so not all of it need apply to this organism.
Only part of this genome's gene assignments is listed here.
Class: Metabolism > Metabolism of cofactors and vitamins

## Reactions
* Deamino-NAD+ => Nicotinate D-ribonucleotide. Deamino-NAD+ + H2O <=> AMP + Nicotinate D-ribonucleotide (R03004, EC 3.6.1.22). Catalysed by NAD+ diphosphatase: nudC (ABXS69_04310).
* NAD+ => Nicotinamide D-ribonucleotide. NAD+ + H2O <=> AMP + Nicotinamide D-ribonucleotide (R00103, EC 3.6.1.22). Catalysed by NAD+ diphosphatase: nudC.
